LPS lipid A biosynthesis in Bifidobacterium cuniculi

Class: Bacterial outer membrane biogenesis. Proteins placed by automatic annotation (unreviewed entries).

Member: glucosamine-1-phosphate N-acetyltransferase (EC 2.3.1.157); UDP-N-acetylglucosamine diphosphorylase (EC 2.7.7.23). Genes: glmU (BCUN_0961, A0A087AQD5)
  alpha-D-glucosamine 1-phosphate + acetyl-CoA = N-acetyl-alpha-D-glucosamine 1-phosphate + CoA + H(+) [RHEA:13725]
  N-acetyl-alpha-D-glucosamine 1-phosphate + UTP + H(+) = UDP-N-acetyl-alpha-D-glucosamine + diphosphate [RHEA:13509]
